Organism: Rattus rattus
Source: Rat Genome Database Pathway Ontology annotations
Evidence codes: ISO sequence orthology

Genes annotated directly (1):
- Slc6a4 (solute carrier family 6 member 4): ISO from SMPDB

Pathway: fluoxetine pharmacokinetics pathway
The pathway of processing - absorption, distribution, metabolism or elimination - of fluoxetine. Genetic variations can result in changes in the availability of the drug.
Identifier: PW:0002029
Parent terms: is a fluoxetine drug pathway
